Organism: Ruegeria arenilitoris. Proteins placed by automatic annotation (unreviewed entries).

Sub-pathway: GMP from guanine
Step 1 of 1: hypoxanthine phosphoribosyltransferase (EC 2.4.2.8); xanthine phosphoribosyltransferase (EC 2.4.2.22). Genes: gpt (RUA8715_00636, A0A238JWB2)
  IMP + diphosphate = hypoxanthine + 5-phospho-alpha-D-ribose 1-diphosphate [RHEA:17973]
  GMP + diphosphate = guanine + 5-phospho-alpha-D-ribose 1-diphosphate [RHEA:25424]
  XMP + diphosphate = xanthine + 5-phospho-alpha-D-ribose 1-diphosphate [RHEA:10800]

Pathway: GMP biosynthesis via salvage pathway (purine metabolism) in Ruegeria arenilitoris.
